Pathway: Terpenoid backbone biosynthesis - Oerskovia sp. KBS0722
KEGG pathway oek00900
Organism: Oerskovia sp. KBS0722 (Prokaryotes > Bacteria > Actinomycetota > Oerskovia)
Genes are placed on KEGG's reference pathway by orthology. The organism may not use every step.
Class: Metabolism > Metabolism of terpenoids and polyketides

Terpenoids, also known as isoprenoids, are a large class of natural products consisting of isoprene (C5) units. There are two biosynthetic pathways, the mevalonate pathway and the non-mevalonate pathway or the MEP/DOXP pathway, for the terpenoid building blocks: isopentenyl diphosphate (IPP) and dimethylallyl diphosphate (DMAPP). The action of prenyltransferases then generates higher-order building blocks: geranyl diphosphate (GPP), farsenyl diphosphate (FPP), and geranylgeranyl diphosphate (GGPP), which are the precursors of monoterpenoids (C10), sesquiterpenoids (C15), and diterpenoids (C20), respectively. Condensation of these building blocks gives rise to the precursors of sterols (C30) and carotenoids (C40). The MEP/DOXP pathway is absent in higher animals and fungi, but in green plants the MEP/DOXP and mevalonate pathways co-exist in separate cellular compartments. The MEP/DOXP pathway, operating in the plastids, is responsible for the formation of essential oil monoterpenes and linalyl acetate, some sesquiterpenes, diterpenes, and carotenoids and phytol. The mevalonate pathway, operating in the cytosol, gives rise to triterpenes, sterols, and most sesquiterpenes.

[C5 isoprenoid biosynthesis, non-mevalonate pathway (module M00096, complete in this genome)]
Step 1: D-Glyceraldehyde 3-phosphate + Pyruvate <=> 1-Deoxy-D-xylulose 5-phosphate. Pyruvate + D-Glyceraldehyde 3-phosphate <=> 1-Deoxy-D-xylulose 5-phosphate + CO2 (R05636, EC 2.2.1.7). Catalysed by 1-deoxy-D-xylulose-5-phosphate synthase: dxs (FFI11_014420).
Step 2: 1-Deoxy-D-xylulose 5-phosphate => 2-C-Methyl-D-erythritol 4-phosphate. 2-C-Methyl-D-erythritol 4-phosphate + NADP+ <=> 1-Deoxy-D-xylulose 5-phosphate + NADPH + H+ (R05688, EC 1.1.1.267). Catalysed by 1-deoxy-D-xylulose-5-phosphate reductoisomerase: FFI11_011215.
Step 3: 2-C-Methyl-D-erythritol 4-phosphate => 4-(Cytidine 5'-diphospho)-2-C-methyl-D-erythritol. 2-C-Methyl-D-erythritol 4-phosphate + CTP <=> 4-(Cytidine 5'-diphospho)-2-C-methyl-D-erythritol + Diphosphate (R05633, EC 2.7.7.60). Catalysed by 2-C-methyl-D-erythritol 4-phosphate cytidylyltransferase: ispD (FFI11_000365).
Step 4: 4-(Cytidine 5'-diphospho)-2-C-methyl-D-erythritol => 2-Phospho-4-(cytidine 5'-diphospho)-2-C-methyl-D-erythritol. 4-(Cytidine 5'-diphospho)-2-C-methyl-D-erythritol + ATP <=> 2-Phospho-4-(cytidine 5'-diphospho)-2-C-methyl-D-erythritol + ADP (R05634, EC 2.7.1.148). Catalysed by 4-diphosphocytidyl-2-C-methyl-D-erythritol kinase: FFI11_018995.
Step 5: 2-Phospho-4-(cytidine 5'-diphospho)-2-C-methyl-D-erythritol => 2-C-Methyl-D-erythritol 2,4-cyclodiphosphate. 2-Phospho-4-(cytidine 5'-diphospho)-2-C-methyl-D-erythritol <=> 2-C-Methyl-D-erythritol 2,4-cyclodiphosphate + CMP (R05637, EC 4.6.1.12). Catalysed by 2-C-methyl-D-erythritol 2,4-cyclodiphosphate synthase: FFI11_000360.
Step 6: 2-C-Methyl-D-erythritol 2,4-cyclodiphosphate => 1-Hydroxy-2-methyl-2-butenyl 4-diphosphate. 2-C-Methyl-D-erythritol 2,4-cyclodiphosphate + 2 Reduced ferredoxin <=> 1-Hydroxy-2-methyl-2-butenyl 4-diphosphate + H2O + 2 Oxidized ferredoxin (R08689, EC 1.17.7.1). Catalysed by (E)-4-hydroxy-3-methylbut-2-enyl-diphosphate synthase: ispG (FFI11_011225). Alternatively: 1-Hydroxy-2-methyl-2-butenyl 4-diphosphate + H2O + Oxidized flavodoxin <=> 2-C-Methyl-D-erythritol 2,4-cyclodiphosphate + Reduced flavodoxin (R10859, EC 1.17.7.3). Catalysed by (E)-4-hydroxy-3-methylbut-2-enyl-diphosphate synthase: ispG.
Step 7: 1-Hydroxy-2-methyl-2-butenyl 4-diphosphate => Isopentenyl diphosphate. 1-Hydroxy-2-methyl-2-butenyl 4-diphosphate + 2 Reduced ferredoxin + 2 H+ <=> Isopentenyl diphosphate + 2 Oxidized ferredoxin + H2O (R05884, EC 1.17.7.4). Catalysed by 4-hydroxy-3-methylbut-2-en-1-yl diphosphate reductase: FFI11_016815.
Step 8: Isopentenyl diphosphate <=> Dimethylallyl diphosphate (R01123, EC 5.3.3.2). Catalysed by isopentenyl-diphosphate Delta-isomerase: FFI11_003895.

[C10-C20 isoprenoid biosynthesis, bacteria (module M00364, complete in this genome)]
Step 1: Dimethylallyl diphosphate + Isopentenyl diphosphate => Geranyl diphosphate. Dimethylallyl diphosphate + Isopentenyl diphosphate <=> Diphosphate + Geranyl diphosphate (R01658, EC 2.5.1.1). Catalysed by geranylgeranyl diphosphate synthase, type I: FFI11_014650.
Step 2: Geranyl diphosphate + Isopentenyl diphosphate => trans,trans-Farnesyl diphosphate. Geranyl diphosphate + Isopentenyl diphosphate <=> Diphosphate + trans,trans-Farnesyl diphosphate (R02003, EC 2.5.1.10). Catalysed by geranylgeranyl diphosphate synthase, type I: FFI11_014650.
Step 3: trans,trans-Farnesyl diphosphate + Isopentenyl diphosphate => Geranylgeranyl diphosphate. trans,trans-Farnesyl diphosphate + Isopentenyl diphosphate <=> Diphosphate + Geranylgeranyl diphosphate (R02061, EC 2.5.1.29). Catalysed by geranylgeranyl diphosphate synthase, type I: FFI11_014650.

[Further reactions]
  Acetyl-CoA <=> Acetoacetyl-CoA. 2 Acetyl-CoA <=> CoA + Acetoacetyl-CoA (R00238, EC 2.3.1.9). Catalysed by acetyl-CoA C-acetyltransferase: FFI11_001200, FFI11_002330, FFI11_005995, FFI11_010460.
  Geranyl diphosphate + Isopentenyl diphosphate => 2-cis,6-trans-Farnesyl diphosphate. Geranyl diphosphate + Isopentenyl diphosphate <=> 2-cis,6-trans-Farnesyl diphosphate + Diphosphate (R08528, EC 2.5.1.68). Catalysed by short-chain Z-isoprenyl diphosphate synthase: FFI11_018425.
  1-Hydroxy-2-methyl-2-butenyl 4-diphosphate => Dimethylallyl diphosphate. Dimethylallyl diphosphate + 2 Oxidized ferredoxin + H2O <=> 1-Hydroxy-2-methyl-2-butenyl 4-diphosphate + 2 Reduced ferredoxin + 2 H+ (R08210, EC 1.17.7.4). Catalysed by 4-hydroxy-3-methylbut-2-en-1-yl diphosphate reductase: FFI11_016815.
  trans,trans-Farnesyl diphosphate => di-trans,poly-cis-Undecaprenyl diphosphate. trans,trans-Farnesyl diphosphate + 8 Isopentenyl diphosphate <=> di-trans,poly-cis-Undecaprenyl diphosphate + 8 Diphosphate (R06447, EC 2.5.1.31). Catalysed by undecaprenyl diphosphate synthase: FFI11_015595.

[Compounds on the reference map, across all species]
Pyruvate; Acetyl-CoA; D-Glyceraldehyde 3-phosphate; Isopentenyl diphosphate; Dimethylallyl diphosphate; Acetoacetyl-CoA; Geranyl diphosphate; Geranylgeranyl diphosphate; (S)-3-Hydroxy-3-methylglutaryl-CoA; (R)-Mevalonate; trans,trans-Farnesyl diphosphate; (R)-5-Phosphomevalonate; (2E,6E)-Farnesol; (R)-5-Diphosphomevalonate; all-trans-Hexaprenyl diphosphate; cis-1,4-Polyisoprene; 2-trans,6-trans-Farnesal; all-trans-Nonaprenyl diphosphate; all-trans-Octaprenyl diphosphate; all-trans-Heptaprenyl diphosphate; all-trans-Pentaprenyl diphosphate; Protein C-terminal S-farnesyl-L-cysteine; di-trans,poly-cis-Undecaprenyl diphosphate; Protein C-terminal S-farnesyl-L-cysteine methyl ester; Phytyl diphosphate; ditrans,polycis-Polyprenyl diphosphate; Polyprenol; 2-C-Methyl-D-erythritol 4-phosphate; 4-(Cytidine 5'-diphospho)-2-C-methyl-D-erythritol; 2-Phospho-4-(cytidine 5'-diphospho)-2-C-methyl-D-erythritol; 1-Deoxy-D-xylulose 5-phosphate; 2-C-Methyl-D-erythritol 2,4-cyclodiphosphate; 1-Hydroxy-2-methyl-2-butenyl 4-diphosphate; Isoprene; 2-cis,6-trans-Farnesyl diphosphate; all-trans-Decaprenyl diphosphate; trans,octacis-Decaprenyl diphosphate; Farnesylcysteine; 2-cis,6-cis-Farnesyl diphosphate; tritrans,heptacis-Undecaprenyl diphosphate; trans,polycis-Polyprenyl diphosphate; S-Farnesyl protein; trans,trans-Farnesyl phosphate; Isopentenyl phosphate; (R)-Mevalonate 3-phosphate; (R)-Mevalonate 3,5-bisphosphate; trans-Anhydromevalonate 5-phosphate

[Modules complete in this genome]
  C10-C20 isoprenoid biosynthesis, bacteria (M00364)
  C10-C20 isoprenoid biosynthesis, archaea (M00365)
  C5 isoprenoid biosynthesis, non-mevalonate pathway (M00096)

[Related pathways]
  Glycolysis / Gluconeogenesis; Ubiquinone and other terpenoid-quinone biosynthesis; Cysteine and methionine metabolism; Carotenoid biosynthesis
